Polypeptide chain elongation in Oleiagrimonas soli

Class: Protein biosynthesis. Proteins placed by automatic annotation (unreviewed entries).

Other members. Genes: efp (LF63_0106260, A0A099CWG2)
